Reactions with no subsystem in Flavobacteria bacterium BBFL7 (part 2 of 2)
Subsystem of Flavobacteria_sp._BBFL7_SEED_model (yw595/SEED), a genome-scale metabolic model of Flavobacteria bacterium BBFL7. It holds 258 reactions and 186 genes.

- NADPH + H+ + 8-methyl-3-oxo-decanoyl-ACP <-> NADP + 8-methyl-3-hydroxy-decanoyl-ACP in the cytosol. 8-methyl-3-oxo-decanoyl-ACP:NADP+ oxidoreductase (EC 1.1.1.0), encoded by (peg.233) or (peg.2769) or (peg.38) or (peg.1092).
- 8-methyl-3-hydroxy-decanoyl-ACP <-> H2O + 8-methyl-trans-dec-2-enoyl-ACP in the cytosol. 8-methyl-3-hydroxy-decanoyl-ACP hydro-lyase (EC 4.2.1.0), encoded by peg.32.
- NADH + H+ + 8-methyl-trans-dec-2-enoyl-ACP -> NAD + 8-methyl-decanoyl-ACP in the cytosol. 8-methyl-trans-dec-2-enoyl-ACP:NAD+ oxidoreductase (A-specific) (EC 1.3.1.0), encoded by peg.1373.
- H+ + Malonyl-acyl-carrierprotein- + 8-methyl-decanoyl-ACP -> CO2 + ACP + 10-methyl-3-oxo-dodecanoyl-ACP in the cytosol. 8-methyl-decanoyl-ACP:malonyl-[acyl-carrier-protein] C-acyltransferase (decarboxylating) (EC 2.3.1.0), encoded by peg.2218 and peg.2313 and peg.2574 and peg.986.
- NADPH + H+ + 10-methyl-3-oxo-dodecanoyl-ACP <-> NADP + 10-methyl-3-hydroxy-dodecanoyl-ACP in the cytosol. 10-methyl-3-oxo-dodecanoyl-ACP:NADP+ oxidoreductase (EC 1.1.1.0), encoded by (peg.233) or (peg.2769) or (peg.38) or (peg.1092).
- 10-methyl-3-hydroxy-dodecanoyl-ACP <-> H2O + 10-methyl-trans-dodec-2-enoyl-ACP in the cytosol. 10-methyl-3-hydroxy-dodecanoyl-ACP hydro-lyase (EC 4.2.1.0), encoded by peg.32.
- NADH + H+ + 10-methyl-trans-dodec-2-enoyl-ACP -> NAD + 10-methyl-dodecanoyl-ACP in the cytosol. 10-methyl-trans-dodec-2-enoyl-ACP:NAD+ oxidoreductase (A-specific) (EC 1.3.1.0), encoded by peg.1373.
- H+ + Malonyl-acyl-carrierprotein- + 10-methyl-dodecanoyl-ACP -> CO2 + ACP + 12-methyl-3-oxo-tetra-decanoyl-ACP in the cytosol. 10-methyl-dodecanoyl-ACP:malonyl-[acyl-carrier-protein] C-acyltransferase (decarboxylating) (EC 2.3.1.0), encoded by peg.2218 and peg.2313 and peg.2574 and peg.986.
- NADPH + H+ + 12-methyl-3-oxo-tetra-decanoyl-ACP <-> NADP + 12-methyl-3-hydroxy-tetra-decanoyl-ACP in the cytosol. 12-methyl-3-oxo-tetra-decanoyl-ACP:NADP+ oxidoreductase (EC 1.1.1.0), encoded by (peg.233) or (peg.2769) or (peg.38) or (peg.1092).
- 12-methyl-3-hydroxy-tetra-decanoyl-ACP <-> H2O + 12-methyl-trans-tetra-dec-2-enoyl-ACP in the cytosol. 12-methyl-3-hydroxy-tetra-decanoyl-ACP hydro-lyase (EC 4.2.1.0), encoded by peg.32.
- NADH + H+ + 12-methyl-trans-tetra-dec-2-enoyl-ACP -> NAD + 12-methyl-tetra-decanoyl-ACP in the cytosol. 12-methyl-trans-tetra-dec-2-enoyl-ACP:NAD+ oxidoreductase (A-specific) (EC 1.3.1.0), encoded by peg.1373.
- H+ + Malonyl-acyl-carrierprotein- + 12-methyl-tetra-decanoyl-ACP -> CO2 + ACP + 14-methyl-3-oxo-hexa-decanoyl-ACP in the cytosol. 12-methyl-tetra-decanoyl-ACP:malonyl-[acyl-carrier-protein] C-acyltransferase (decarboxylating) (EC 2.3.1.0), encoded by peg.2218 and peg.2313 and peg.2574 and peg.986.
- NADPH + H+ + 14-methyl-3-oxo-hexa-decanoyl-ACP <-> NADP + 14-methyl-3-hydroxy-hexa-decanoyl-ACP in the cytosol. 14-methyl-3-oxo-hexa-decanoyl-ACP:NADP+ oxidoreductase (EC 1.1.1.0), encoded by (peg.233) or (peg.2769) or (peg.38) or (peg.1092).
- 14-methyl-3-hydroxy-hexa-decanoyl-ACP <-> H2O + 14-methyl-trans-hexa-dec-2-enoyl-ACP in the cytosol. 14-methyl-3-hydroxy-hexa-decanoyl-ACP hydro-lyase (EC 4.2.1.0), encoded by peg.32.
- NADH + H+ + 14-methyl-trans-hexa-dec-2-enoyl-ACP -> NAD + 14-methyl-hexa-decanoyl-ACP in the cytosol. 14-methyl-trans-hexa-dec-2-enoyl-ACP:NAD+ oxidoreductase (A-specific) (EC 1.3.1.0), encoded by peg.1373.
- NADPH + H+ + 4-methyl-3-oxo-pentanoyl-ACP <-> NADP + 4-methyl-3-hydroxy-pentanoyl-ACP in the cytosol. 4-methyl-3-oxo-pentanoyl-ACP:NADP+ oxidoreductase (EC 1.1.1.0), encoded by (peg.233) or (peg.2769) or (peg.38) or (peg.1092).
- 4-methyl-3-hydroxy-pentanoyl-ACP <-> H2O + 4-methyl-trans-pent-2-enoyl-ACP in the cytosol. 4-methyl-3-hydroxy-pentanoyl-ACP hydro-lyase (EC 4.2.1.0), encoded by peg.32.
- NADH + H+ + 4-methyl-trans-pent-2-enoyl-ACP -> NAD + 4-methyl-pentanoyl-ACP in the cytosol. 4-methyl-trans-pent-2-enoyl-ACP:NAD+ oxidoreductase (A-specific) (EC 1.3.1.0), encoded by peg.1373.
- H+ + Malonyl-acyl-carrierprotein- + 4-methyl-pentanoyl-ACP -> CO2 + ACP + 6-methyl-3-oxo-heptanoyl-ACP in the cytosol. 4-methyl-pentanoyl-ACP:malonyl-[acyl-carrier-protein] C-acyltransferase (decarboxylating) (EC 2.3.1.0), encoded by peg.2218 and peg.2313 and peg.2574 and peg.986.
- NADPH + H+ + 6-methyl-3-oxo-heptanoyl-ACP <-> NADP + 6-methyl-3-hydroxy-heptanoyl-ACP in the cytosol. 6-methyl-3-oxo-heptanoyl-ACP:NADP+ oxidoreductase (EC 1.1.1.0), encoded by (peg.233) or (peg.2769) or (peg.38) or (peg.1092).
- 6-methyl-3-hydroxy-heptanoyl-ACP <-> H2O + 6-methyl-trans-hept-2-enoyl-ACP in the cytosol. 6-methyl-3-hydroxy-heptanoyl-ACP hydro-lyase (EC 4.2.1.0), encoded by peg.32.
- NADH + H+ + 6-methyl-trans-hept-2-enoyl-ACP -> NAD + 6-methyl-heptanoyl-ACP in the cytosol. 6-methyl-trans-hept-2-enoyl-ACP:NAD+ oxidoreductase (A-specific) (EC 1.3.1.0), encoded by peg.1373.
- H+ + Malonyl-acyl-carrierprotein- + 6-methyl-heptanoyl-ACP -> CO2 + ACP + 8-methyl-3-oxo-nonanoyl-ACP in the cytosol. 6-methyl-heptanoyl-ACP:malonyl-[acyl-carrier-protein] C-acyltransferase (decarboxylating) (EC 2.3.1.0), encoded by peg.2218 and peg.2313 and peg.2574 and peg.986.
- NADPH + H+ + 8-methyl-3-oxo-nonanoyl-ACP <-> NADP + 8-methyl-3-hydroxy-nonanoyl-ACP in the cytosol. 8-methyl-3-oxo-nonanoyl-ACP:NADP+ oxidoreductase (EC 1.1.1.0), encoded by (peg.233) or (peg.2769) or (peg.38) or (peg.1092).
- 8-methyl-3-hydroxy-nonanoyl-ACP <-> H2O + 8-methyl-trans-non-2-enoyl-ACP in the cytosol. 8-methyl-3-hydroxy-nonanoyl-ACP hydro-lyase (EC 4.2.1.0), encoded by peg.32.
- NADH + H+ + 8-methyl-trans-non-2-enoyl-ACP -> NAD + 8-methyl-nonanoyl-ACP in the cytosol. 8-methyl-trans-non-2-enoyl-ACP:NAD+ oxidoreductase (A-specific) (EC 1.3.1.0), encoded by peg.1373.
- H+ + Malonyl-acyl-carrierprotein- + 8-methyl-nonanoyl-ACP -> CO2 + ACP + 10-methyl-3-oxo-undecanoyl-ACP in the cytosol. 8-methyl-nonanoyl-ACP:malonyl-[acyl-carrier-protein] C-acyltransferase (decarboxylating) (EC 2.3.1.0), encoded by peg.2218 and peg.2313 and peg.2574 and peg.986.
- NADPH + H+ + 10-methyl-3-oxo-undecanoyl-ACP <-> NADP + 10-methyl-3-hydroxy-undecanoyl-ACP in the cytosol. 10-methyl-3-oxo-undecanoyl-ACP:NADP+ oxidoreductase (EC 1.1.1.0), encoded by (peg.233) or (peg.2769) or (peg.38) or (peg.1092).
- 10-methyl-3-hydroxy-undecanoyl-ACP <-> H2O + 10-methyl-trans-undec-2-enoyl-ACP in the cytosol. 10-methyl-3-hydroxy-undecanoyl-ACP hydro-lyase (EC 4.2.1.0), encoded by peg.32.
- NADH + H+ + 10-methyl-trans-undec-2-enoyl-ACP -> NAD + 10-methyl-undecanoyl-ACP in the cytosol. 10-methyl-trans-undec-2-enoyl-ACP:NAD+ oxidoreductase (A-specific) (EC 1.3.1.0), encoded by peg.1373.
- H+ + Malonyl-acyl-carrierprotein- + 10-methyl-undecanoyl-ACP -> CO2 + ACP + 12-methyl-3-oxo-tridecanoyl-ACP in the cytosol. 10-methyl-undecanoyl-ACP:malonyl-[acyl-carrier-protein] C-acyltransferase (decarboxylating) (EC 2.3.1.0), encoded by peg.2218 and peg.2313 and peg.2574 and peg.986.
- NADPH + H+ + 12-methyl-3-oxo-tridecanoyl-ACP <-> NADP + 12-methyl-3-hydroxy-tridecanoyl-ACP in the cytosol. 12-methyl-3-oxo-tridecanoyl-ACP:NADP+ oxidoreductase (EC 1.1.1.0), encoded by (peg.233) or (peg.2769) or (peg.38) or (peg.1092).
- 12-methyl-3-hydroxy-tridecanoyl-ACP <-> H2O + 12-methyl-trans-tridec-2-enoyl-ACP in the cytosol. 12-methyl-3-hydroxy-tridecanoyl-ACP hydro-lyase (EC 4.2.1.0), encoded by peg.32.
- NADH + H+ + 12-methyl-trans-tridec-2-enoyl-ACP -> NAD + 12-methyl-tridecanoyl-ACP in the cytosol. 12-methyl-trans-tridec-2-enoyl-ACP:NAD+ oxidoreductase (A-specific) (EC 1.3.1.0), encoded by peg.1373.
- H+ + Malonyl-acyl-carrierprotein- + 12-methyl-tridecanoyl-ACP -> CO2 + ACP + 14-methyl-3-oxo-pentadecanoyl-ACP in the cytosol. 12-methyl-tridecanoyl-ACP:malonyl-[acyl-carrier-protein] C-acyltransferase (decarboxylating) (EC 2.3.1.0), encoded by peg.2218 and peg.2313 and peg.2574 and peg.986.
- NADPH + H+ + 14-methyl-3-oxo-pentadecanoyl-ACP <-> NADP + 14-methyl-3-hydroxy-pentadecanoyl-ACP in the cytosol. 14-methyl-3-oxo-pentadecanoyl-ACP:NADP+ oxidoreductase (EC 1.1.1.0), encoded by (peg.233) or (peg.2769) or (peg.38) or (peg.1092).
- 14-methyl-3-hydroxy-pentadecanoyl-ACP <-> H2O + 14-methyl-trans-pentadec-2-enoyl-ACP in the cytosol. 14-methyl-3-hydroxy-pentadecanoyl-ACP hydro-lyase (EC 4.2.1.0), encoded by peg.32.
- NADH + H+ + 14-methyl-trans-pentadec-2-enoyl-ACP -> NAD + 14-methyl-pentadecanoyl-ACP in the cytosol. 14-methyl-trans-pentadec-2-enoyl-ACP:NAD+ oxidoreductase (A-specific) (EC 1.3.1.0), encoded by peg.1373.
- CTP + 1,2-didodecanoyl-sn-glycerol 3-phosphate <-> PPi + CDP-1,2-didodecanoylglycerol in the cytosol. CDP-diacylglycerol synthetase (n-C12:0) (EC 2.7.7.41), encoded by peg.1698.
- L-Serine + CDP-1,2-didodecanoylglycerol -> CMP + H+ + phosphatidylserine didodecanoyl in the cytosol. Phosphatidylserine syntase (n-C12:0) (EC 2.7.8.8), encoded by peg.722.
- 2 H+ + phosphatidylserine didodecanoyl <-> CO2 + phosphatidylethanolamine didodecanoyl in the cytosol. Phosphatidylserine decarboxylase (n-C12:0) (EC 4.1.1.65), encoded by peg.1699.
- ATP + 1,2-Diacyl-sn-glycerol didodecanoyl <-> ADP + 1,2-didodecanoyl-sn-glycerol 3-phosphate in the cytosol. diacylglycerol kinase (n-C12:0) (EC 2.7.1.107), encoded by peg.1221.
- ATP + CoA + H+ + fa11 -> PPi + AMP + fa11coa in the cytosol. FACOAL170(ISO) (EC 6.2.1.3), encoded by peg.194.
- Octadecanoyl-ACP + 1-octadecanoyl-sn-glycerol 3-phosphate -> ACP + 1,2-dioctadecanoyl-sn-glycerol 3-phosphate in the cytosol. 1-octadecanoyl-sn-glycerol 3-phosphate O-acyltransferase (n-C18:0) (EC 2.3.1.51), encoded by (peg.2287) or (peg.2481).
- 24 UDP-N-acetylglucosamine + Isoheptadecanoyllipoteichoic acid (n=24), linked, unsubstituted <-> 24 UDP + Isoheptadecanoyllipoteichoic acid (n=24), linked, N-acetyl-D-glucosamine in the cytosol. isoheptadecanoyl-lipoteichoic acid synthesis (n=24), linked, N-acetylglucosamine substituted (EC 2.7.8.-), encoded by peg.1240.
- H2O + LACT <-> D-Glucose + Galactose in the cytosol. Lactose galactohydrolase (EC 3.2.1.23), encoded by peg.1464.
- NADP + Protein dithiol <-> NADPH + H+ + Protein disulfide in the cytosol. NADPH:protein-disulfide oxidoreductase (EC 1.8.1.8), encoded by peg.1260.
- H2O [cytosol] + ATP [cytosol] + 2 Citrate [extracellular] + fe3 [extracellular] -> ADP [cytosol] + Phosphate [cytosol] + H+ [cytosol] + 2 Citrate [cytosol] + fe3 [cytosol]. iron (III) dicitrate transport via ABC system, encoded by peg.778.
- Citrate <-> Isocitrate in the cytosol. citrate hydro-lyase (EC 4.2.1.3), encoded by peg.1530.
- O2 + 2 Isobutyryl-CoA -> 2 H2O + 2 Methacrylyl-CoA in the cytosol. 2-Methylpropanoyl-CoA:oxygen 2,3-oxidoreductase (EC 1.3.99.2), encoded by (peg.1868) or (peg.2825) or (peg.1107).
- H2O + NAD + Glyoxalate <-> NADH + 2 H+ + Oxalate in the cytosol. aldehyde dehydrogenase (glyoxylate, NAD), encoded by peg.1056.
- S-Adenosyl-L-methionine + S + Dethiobiotin -> L-Methionine + H+ + BIOT + 5'-Deoxyadenosine in the cytosol. Biotin synthase (EC 2.8.1.6), encoded by peg.2217.
- ATP + H2CO3 + AIR -> ADP + Phosphate + H+ + 5'-Phosphoribosyl-4-carboxy-5-aminoimidazole in the cytosol. NCAIR synthetase and NCAIR mutase, encoded by peg.2812 and peg.589.
- NAD + 3-Hydroxyisobutyrate <-> NADH + H+ + 3-Oxo-2-methylpropanoate in the cytosol. 3-Hydroxy-2-methylpropanoate:NAD+ oxidoreductase (EC 1.1.1.31), encoded by peg.1105.
- H2O + NG,NG-Dimethyl-L-arginine -> Citrulline + (CH3)2NH in the cytosol. NG,NG-Dimethyl-L-arginine dimethylamidohydrolase (EC 3.5.3.18), encoded by peg.1636.
- ATP + 1,2-Diacyl-sn-glycerol dihexadecanoyl <-> ADP + 1,2-dihexadecanoyl-sn-glycerol 3-phosphate in the cytosol. diacylglycerol kinase (n-C16:0) (EC 2.7.1.107), encoded by peg.1221.
- CTP + 1,2-dihexadecanoyl-sn-glycerol 3-phosphate <-> PPi + CDP-1,2-dihexadecanoylglycerol in the cytosol. CDP-diacylglycerol synthetase (n-C16:0) (EC 2.7.7.41), encoded by peg.1698.
- L-Serine + CDP-1,2-dihexadecanoylglycerol -> CMP + H+ + phosphatidylserine dihexadecanoyl in the cytosol. Phosphatidylserine syntase (n-C16:0) (EC 2.7.8.8), encoded by peg.722.
- 2 H+ + phosphatidylserine dihexadecanoyl <-> CO2 + phosphatidylethanolamine dihexadecanoyl in the cytosol. Phosphatidylserine decarboxylase (n-C16:0) (EC 4.1.1.65), encoded by peg.1699.
- 45 UDPglucuronate + 45 UDP-N-acetyl-D-galactosamine <-> 45 UDP + 45 H+ + 45 UMP + teichuronic acid (GlcA + GalNac, 45 repeating unit) in the cytosol. teichuronic acid (n=45), unlinked, GalNAc-GlcA repeated, encoded by (peg.2392) or (peg.1241).
- H2O + gly-pro-L -> Glycine + H+ + L-Proline in the cytosol. aminopeptidase, encoded by (peg.2243) or (peg.2243) or (peg.1888).
- ADPglucose + glycogen(n-1) <-> ADP + Glycogen in the cytosol. glycogen synthase (ADPGlc) (EC 2.4.1.21), encoded by peg.879.
- D-mannose-6-phosphate <-> D-fructose-6-phosphate in the cytosol. D-Mannose-6-phosphate ketol-isomerase (EC 5.3.1.8), encoded by peg.995.
- D-glucose-6-phosphate <-> D-fructose-6-phosphate in the cytosol. D-Glucose-6-phosphate ketol-isomerase (EC 5.3.1.9), encoded by peg.2610.
- ATP + D-Fructose <-> ADP + D-fructose-6-phosphate in the cytosol. ATP:D-fructose 6-phosphotransferase (EC 2.7.1.1), encoded by peg.2046.
- H+ + hexadecanoyl-acp + Malonyl-acyl-carrierprotein- -> CO2 + ACP + 3-Oxooctodecanoyl-ACP in the cytosol. 3-Oxooctodecanoyl-ACP:malonyl-[acyl-carrier-protein] C-acyltransferase (decarboxylating) (EC 2.3.1.0), encoded by peg.2218 and peg.2313 and peg.2574 and peg.986.
- NADPH + H+ + 3-Oxooctodecanoyl-ACP <-> NADP + 3-Hydroxyoctodecanoyl-ACP in the cytosol. 3-Hydroxyoctodecanoyl-ACP:NADP+ oxidoreductase (EC 1.1.1.0), encoded by (peg.233) or (peg.2769) or (peg.38) or (peg.1092).
- 3-Hydroxyoctodecanoyl-ACP <-> H2O + trans-Octodec-2-enoyl-ACP in the cytosol. trans-Octodec-2-enoyl-ACP hydro-lyase (EC 4.2.1.0), encoded by peg.32.
- NADH + H+ + trans-Octodec-2-enoyl-ACP -> NAD + Octodecanoyl-ACP in the cytosol. trans-Octodec-2-enoyl-ACP:NAD+ oxidoreductase (A-specific) (EC 1.3.1.0), encoded by peg.1373.
- Tetradecenoyl-ACP + 1-tetradec-7-enoyl-sn-glycerol 3-phosphate -> ACP + 1,2-ditetradec-7-enoyl-sn-glycerol 3-phosphate in the cytosol. 1-tetradec-7-enoyl-sn-glycerol 3-phosphate O-acyltransferase (n-C14:1) (EC 2.3.1.51), encoded by (peg.2287) or (peg.2481).
- CTP + 1,2-ditetradec-7-enoyl-sn-glycerol 3-phosphate <-> PPi + CDP-1,2-ditetradec-7-enoylglycerol in the cytosol. CDP-diacylglycerol synthetase (n-C14:1) (EC 2.7.7.41), encoded by peg.1698.
- L-Serine + CDP-1,2-ditetradec-7-enoylglycerol -> CMP + H+ + phosphatidylserine ditetradec-7-enoyl in the cytosol. Phosphatidylserine syntase (n-C14:1) (EC 2.7.8.8), encoded by peg.722.
- 2 H+ + phosphatidylserine ditetradec-7-enoyl <-> CO2 + phosphatidylethanolamine ditetradec-7-enoyl in the cytosol. Phosphatidylserine decarboxylase (n-C14:1) (EC 4.1.1.65), encoded by peg.1699.
- ATP + 1,2-Diacyl-sn-glycerol ditetradec-7-enoyl <-> ADP + 1,2-ditetradec-7-enoyl-sn-glycerol 3-phosphate in the cytosol. diacylglycerol kinase (n-C14:1) (EC 2.7.1.107), encoded by peg.1221.
- ATP + CoA + H+ + octadecenoate -> PPi + AMP + Octadecenoyl-CoA in the cytosol. fatty-acid--CoA ligase (octadecenoate) (EC 6.2.1.3), encoded by peg.194.
- ATP + CoA + H+ + fa1 -> PPi + AMP + fa1coa in the cytosol. FACOAL140(ISO) (EC 6.2.1.3), encoded by peg.194.
- 24 UDP-N-acetylglucosamine + Anteisopentadecanoyllipoteichoic acid (n=24), linked, unsubstituted <-> 24 UDP + Anteisopentadecanoyllipoteichoic acid (n=24), linked, N-acetyl-D-glucosamine in the cytosol. anteisopentadecanoyl-lipoteichoic acid synthesis (n=24), linked, N-acetylglucosamine substituted (EC 2.7.8.-), encoded by peg.1240.
- H2O + Glycerone-phosphate -> Phosphate + H+ + Glycerone in the cytosol. Glycerone phosphate phosphohydrolase (alkaline optimum) (EC 3.1.3.1), encoded by (peg.2307) or (peg.1277).
- Fumarate + 2-Demethylmenaquinol 8 <-> Succinate + 2-Demethylmenaquinone 8 in the cytosol. fumarate reductase (EC 1.3.99.1), encoded by peg.2412 and peg.2413.
- Fumarate + Menaquinol 8 <-> Succinate + Menaquinone 8 in the cytosol. fumarate reductase (EC 1.3.99.1), encoded by peg.2412 and peg.2413.
- L-Malate + Menaquinone 8 -> Oxaloacetate + Menaquinol 8 in the cytosol. Malate dehydrogenase (menaquinone 8 as acceptor) (EC 1.1.99.16), encoded by peg.1505.
- S-Dihydroorotate + Menaquinone 8 -> Orotate + Menaquinol 8 in the cytosol. dihydroorotic acid (menaquinone-8) (EC 1.3.3.1), encoded by peg.834.
- S-Adenosyl-L-methionine + 2-Demethylmenaquinone 8 -> S-Adenosyl-homocysteine + H+ + Menaquinone 8 in the cytosol. S-adenosylmethione:2-demethylmenaquinone methyltransferase, encoded by peg.1913.
- Isopentenyldiphosphate + pendp -> PPi + all-trans-Hexaprenyl diphosphate in the cytosol. PPTT (EC 2.5.1.33), encoded by peg.2726.
- Isopentenyldiphosphate + all-trans-Hexaprenyl diphosphate -> PPi + all-trans-Heptaprenyl diphosphate in the cytosol. trans-hexaprenyltranstransferase (EC 2.5.1.30), encoded by peg.2726.
- Isopentenyldiphosphate + all-trans-Heptaprenyl diphosphate -> PPi + Farnesylfarnesylgeraniol in the cytosol. rxn12008 (EC 2.5.1.-), encoded by peg.2726.
- NAD + TTP <-> NADP + dTDP in the cytosol. NAD kinase (dTTP) (EC 2.7.1.23), encoded by peg.2132.
- Palmitoyl-CoA + 1-hexadecanoyl-sn-glycerol 3-phosphate -> CoA + 1,2-dihexadecanoyl-sn-glycerol 3-phosphate in the cytosol. palmitoyl-1-acylglycerol-3-phosphate O-acyltransferase (EC 2.3.1.51), encoded by (peg.2287) or (peg.2481).
- 24 UDP-N-acetylglucosamine + Isohexadecanoyllipoteichoic acid (n=24), linked, unsubstituted <-> 24 UDP + Isohexadecanoyllipoteichoic acid (n=24), linked, N-acetyl-D-glucosamine in the cytosol. isohexadecanoyl-lipoteichoic acid synthesis (n=24), linked, N-acetylglucosamine substituted (EC 2.7.8.-), encoded by peg.1240.
- dATP + GMP <-> GDP + dADP in the cytosol. guanylate kinase (GMP:dATP) (EC 2.7.4.8), encoded by peg.2550.
- 24 UDP-N-acetylglucosamine + Stearoyllipoteichoic acid (n=24), linked, unsubstituted <-> 24 UDP + Stearoyllipoteichoic acid (n=24), linked, N-acetyl-D-glucosamine in the cytosol. stearoyl-lipoteichoic acid synthesis (n=24), linked, N-acetylglucosamine substituted (EC 2.7.8.-), encoded by peg.1240.
- ATP + CoA + H+ + fa6 -> PPi + AMP + fa6coa in the cytosol. FACOAL160(ISO) (EC 6.2.1.3), encoded by peg.194.
- ATP + CoA + H+ + fa4 -> PPi + AMP + fa4coa in the cytosol. FACOAL150(anteiso) (EC 6.2.1.3), encoded by peg.194.
- Myristoyl-ACP + 1-tetradecanoyl-sn-glycerol 3-phosphate -> ACP + 1,2-ditetradecanoyl-sn-glycerol 3-phosphate in the cytosol. 1-tetradecanoyl-sn-glycerol 3-phosphate O-acyltransferase (n-C14:0) (EC 2.3.1.51), encoded by (peg.2287) or (peg.2481).
- 24 UDP-N-acetylglucosamine + Palmitoyllipoteichoic acid (n=24), linked, unsubstituted <-> 24 UDP + Palmitoyllipoteichoic acid (n=24), linked, N-acetyl-D-glucosamine in the cytosol. palmitoyl-lipoteichoic acid synthesis (n=24), linked, N-acetylglucosamine substituted (EC 2.7.8.-), encoded by peg.1240.
- ATP + CoA + H+ + hexadecenoate -> PPi + AMP + Hexadecenoyl-CoA in the cytosol. fatty-acid--CoA ligase (hexadecenoate), peroxisomal (EC 6.2.1.3), encoded by peg.194.
- 24 UDP-N-acetylglucosamine + Myristoyllipoteichoic acid (n=24), linked, unsubstituted <-> 24 UDP + Myristoyllipoteichoic acid (n=24), linked, N-acetyl-D-glucosamine in the cytosol. myristoyl-lipoteichoic acid synthesis (n=24), linked, N-acetylglucosamine substituted (EC 2.7.8.-), encoded by peg.1240.
- ATP + CoA + H+ + fa3 -> PPi + AMP + fa3coa in the cytosol. FACOAL150(ISO) (EC 6.2.1.3), encoded by peg.194.
- Hexadecenoyl-ACP + 1-hexadec-9-enoyl-sn-glycerol 3-phosphate -> ACP + 1,2-dihexadec-9-enoyl-sn-glycerol 3-phosphate in the cytosol. 1-hexadec-7-enoyl-sn-glycerol 3-phosphate O-acyltransferase (n-C16:1) (EC 2.3.1.51), encoded by (peg.2287) or (peg.2481).
- CTP + 1,2-dihexadec-9-enoyl-sn-glycerol 3-phosphate <-> PPi + CDP-1,2-dihexadec-9-enoylglycerol in the cytosol. CDP-diacylglycerol synthetase (n-C16:1) (EC 2.7.7.41), encoded by peg.1698.
- L-Serine + CDP-1,2-dihexadec-9-enoylglycerol -> CMP + H+ + phosphatidylserine dihexadec-9-enoyl in the cytosol. Phosphatidylserine syntase (n-C16:1) (EC 2.7.8.8), encoded by peg.722.
- 2 H+ + phosphatidylserine dihexadec-9-enoyl <-> CO2 + phosphatidylethanolamine dihexadec-9enoyl in the cytosol. Phosphatidylserine decarboxylase (n-C16:1) (EC 4.1.1.65), encoded by peg.1699.
- ATP + 1,2-Diacyl-sn-glycerol dihexadec-9-enoyl <-> ADP + 1,2-dihexadec-9-enoyl-sn-glycerol 3-phosphate in the cytosol. diacylglycerol kinase (n-C16:1) (EC 2.7.1.107), encoded by peg.1221.
- NAD + Dihydrolipoamide <-> NADH + H+ + Lipoamide in the cytosol. Dihydrolipoamide:NAD+ oxidoreductase (EC 1.8.1.4), encoded by (peg.835) or (peg.835) or (peg.1264).
- <-> Protein biosynthesis in the cytosol. Protein biosynthesis, encoded by peg.1074 and peg.1261 and peg.1426 and peg.1428 and peg.1429 and peg.1436 and peg.156 and peg.1628 and peg.1641 and peg.1643 and peg.1644 and peg.1645 and peg.1646 and peg.1649 and peg.1650 and peg.1651 and peg.1652 and peg.1653 and peg.1654 and peg.1655 and peg.1656 and peg.1657 and peg.1658 and peg.1659 and peg.1660 and peg.1661 and peg.1662 and peg.1663 and peg.1664 and peg.1665 and peg.1666 and peg.1667 and peg.1668 and peg.1669 and peg.1671 and peg.1672 and peg.1701 and peg.1919 and peg.1986 and peg.1987 and peg.1988 and peg.1997 and peg.2010 and peg.2025 and peg.2101 and peg.2172 and peg.220 and peg.2203 and peg.2204 and peg.221 and peg.222 and peg.2248 and peg.226 and peg.2286 and peg.2314 and peg.2356 and peg.2472 and peg.2632 and peg.2662 and peg.2826 and peg.2833 and peg.2834 and peg.2835 and peg.355 and peg.602 and peg.650 and peg.769 and peg.770 and peg.793 and peg.933 and peg.934 and peg.939.
- ATP + 1,2-Diacyl-sn-glycerol dioctadec-11-enoyl <-> ADP + 1,2-dioctadec-11-enoyl-sn-glycerol 3-phosphate in the cytosol. diacylglycerol kinase (n-C18:1) (EC 2.7.1.107), encoded by peg.1221.
- CTP + 1,2-dioctadec-11-enoyl-sn-glycerol 3-phosphate <-> PPi + CDP-1,2-dioctadec-11-enoylglycerol in the cytosol. CDP-diacylglycerol synthetase (n-C18:1) (EC 2.7.7.41), encoded by peg.1698.
- L-Serine + CDP-1,2-dioctadec-11-enoylglycerol -> CMP + H+ + phosphatidylserine dioctadec-11-enoyl in the cytosol. Phosphatidylserine syntase (n-C18:1) (EC 2.7.8.8), encoded by peg.722.
- 2 H+ + phosphatidylserine dioctadec-11-enoyl <-> CO2 + phosphatidylethanolamine dioctadec-11-enoyl in the cytosol. Phosphatidylserine decarboxylase (n-C18:1) (EC 4.1.1.65), encoded by peg.1699.
- 24 UDP-N-acetylglucosamine + Anteisoheptadecanoyllipoteichoic acid (n=24), linked, unsubstituted <-> 24 UDP + Anteisoheptadecanoyllipoteichoic acid (n=24), linked, N-acetyl-D-glucosamine in the cytosol. anteisoheptadecanoyl-lipoteichoic acid synthesis (n=24), linked, N-acetylglucosamine substituted (EC 2.7.8.-), encoded by peg.1240.
- AMP + H+ + Triphosphate <-> ADP + PPi in the cytosol. adenylate kinase (Inorganic triphosphate) (EC 2.7.4.3), encoded by peg.2813.
- 4a-Hydroxytetrahydrobiopterin <-> H2O + Dihydrobiopterin in the cytosol. 4a-hydroxytetrahydrobiopterin hydro-lyase (EC 4.2.1.96), encoded by peg.1022.
- 24 UDP-N-acetylglucosamine + Isotetradecanoyllipoteichoic acid (n=24), linked, unsubstituted <-> 24 UDP + Isotetradecanoyllipoteichoic acid (n=24), linked, N-acetyl-D-glucosamine in the cytosol. isotetradecanoyl-lipoteichoic acid synthesis (n=24), linked, N-acetylglucosamine substituted (EC 2.7.8.-), encoded by peg.1240.
- <-> DNA replication in the cytosol. DNA replication, encoded by (peg.1030 and peg.1146 and peg.1157 and peg.1191 and peg.1272 and peg.1386 and peg.1397 and peg.1802 and peg.1842 and peg.2115 and peg.2211 and peg.2364 and peg.2678 and peg.435 and peg.447 and peg.448 and peg.632 and peg.958) or (peg.1030 and peg.1146 and peg.1157 and peg.1191 and peg.1272 and peg.1386 and peg.1397 and peg.1802 and peg.1842 and peg.2115 and peg.2364 and peg.435 and peg.447 and peg.448 and peg.632 and peg.958).
- 24 UDP-N-acetylglucosamine + Isopentadecanoyllipoteichoic acid (n=24), linked, unsubstituted <-> 24 UDP + Isopentadecanoyllipoteichoic acid (n=24), linked, N-acetyl-D-glucosamine in the cytosol. isopentadecanoyl-lipoteichoic acid synthesis (n=24), linked, N-acetylglucosamine substituted (EC 2.7.8.-), encoded by peg.1240.
- O2 + 4 H+ + 4 Cytochrome c2+ <-> 2 H2O + 4 Cytochrome c3+ in the cytosol. Ferrocytochrome-c:oxygen oxidoreductase (EC 1.9.3.1), encoded by (peg.2055 and peg.2056) or (peg.555 and peg.557) or (peg.2168 and peg.2169).
- ATP + CoA + H+ + fa12 -> PPi + AMP + fa12coa in the cytosol. FACOAL170(anteiso) (EC 6.2.1.3), encoded by peg.194.
- Octadecenoyl-ACP + 1-octadec-11-enoyl-sn-glycerol 3-phosphate -> ACP + 1,2-dioctadec-11-enoyl-sn-glycerol 3-phosphate in the cytosol. 1-octadec-7-enoyl-sn-glycerol 3-phosphate O-acyltransferase (n-C18:1) (EC 2.3.1.51), encoded by (peg.2287) or (peg.2481).
- <-> RNA transcription in the cytosol. RNA transcription, encoded by peg.1434 and peg.1642 and peg.176 and peg.2065 and peg.2328 and peg.2575 and peg.2836 and peg.2837 and peg.675 and peg.872.
- L-Serine + Homocysteine <-> H2O + Cystathionine in the cytosol. L-Serine hydro-lyase (adding homocysteine) (EC 4.2.1.22), encoded by (peg.2819) or (peg.71).
- O2 + 2 2-Methylbutyryl-CoA -> 2 H2O + 2 Tiglyl-CoA in the cytosol. (S)-2-methylbutanoyl-CoA:oxygen 2,3-oxidoreductase (EC 1.3.99.2), encoded by (peg.1868) or (peg.2825) or (peg.1107).
- Palmitoyl-ACP + 1-hexadecanoyl-sn-glycerol 3-phosphate -> ACP + 1,2-dihexadecanoyl-sn-glycerol 3-phosphate in the cytosol. 1-hexadecanoyl-sn-glycerol 3-phosphate O-acyltransferase (n-C16:0) (EC 2.3.1.51), encoded by (peg.2287) or (peg.2481).
- H2O + 5-Hydroxyisourate -> CO2 + (R)-Allantoin in the cytosol. rxn04132, spontaneous (no gene).
- H2O + 5-Hydroxyisourate -> CO2 + Allantoin in the cytosol. rxn04133, spontaneous (no gene).
- H2O + 1-octadecanoyl-sn-glycerol 3-phosphate <-> H+ + Glycerol-3-phosphate + ocdca in the cytosol. Lysophospholipase L1 (2-acylglycerophosphotidate, n-C18:0) (periplasm) (EC 3.1.1.5), encoded by AUTOCOMPLETION.
- 7 H2O + ATP + 7 NAD + 8 CoA + Palmitate + 7 Ubiquinone-8 -> 7 NADH + PPi + AMP + 8 Acetyl-CoA + 16 H+ + 7 Ubiquinol-8 in the cytosol. Fatty acid oxidation (hexadecanoate:ubiquinone), encoded by AUTOCOMPLETION.
- Acetyl-CoA + Carboxybiotin-carboxyl-carrier protein <-> Malonyl-CoA + Holo-[carboxylase] in the cytosol. Acetyl-CoA:carbon-dioxide ligase (ADP-forming) (EC 6.4.1.2), encoded by peg.1510 and peg.1918.
- ATP + H2CO3 + Holo-[carboxylase] <-> ADP + Phosphate + H+ + Carboxybiotin-carboxyl-carrier protein in the cytosol. biotin-carboxyl-carrier-protein:carbon-dioxide ligase (ADP-forming) (EC 6.3.4.14), encoded by peg.1694 and peg.2311 and peg.2312.
- H2O2 + trdrd -> 2 H2O + trdox in the cytosol. hydrogen peroxide reductase (thioredoxin) (EC 1.11.1.-), encoded by (peg.2618) or (peg.2192) or (peg.2070) or (peg.2679) or (peg.1415) or (peg.1036).
- H2O + trdox + Peptide-L-methionine <-> trdrd + Peptide-L-methionine (R)-S-oxide in the cytosol. peptide-methionine:thioredoxin-disulfide S-oxidoreductase (EC 1.8.4.12), encoded by peg.587 and peg.588.